MapMan bin: Cell cycle organisation > germline development > gamete fusion > gamete adhesion factor (GEX2)
Species: Carica papaya
Database: MapMan bin assignment (PLAZA 5.0)
Identifier: 13.7.2.3
Parent bin: Cell cycle organisation > germline development > gamete fusion

Genes assigned to this bin (1):
- Cpa.g.sc50.170
